Threonine biosynthesis in Emergencia timonensis CE91-St48

Genome GCF_022845775.1 (Clostridia); 1 of 3 orthologous groups present.

- ThrC, Threonine synthase (COG0498; EC 4.2.3.1): MWM00_RS14120 (WP_118333671.1, 492 aa)
  O-phospho-L-homoserine + H2O = L-threonine + phosphate
Not found in this genome: ThrB (COG0083), SrkA (COG2334)
